Organism: Solanum lycopersicum

Ligands in cell-cell communication lists:
- SlMMP1: listed by PlantPhoneDB; from orthologs
- SlMMP2: listed by PlantPhoneDB; from orthologs

Receptor: K4BM02